Organism: Paraburkholderia susongensis. Proteins placed by automatic annotation (unreviewed entries).

Sub-pathway: acetyl-CoA from acetate
Step 1 of 2: acetate kinase (EC 2.7.2.1). Genes: ackA (SAMN06265784_108128, A0A1X7LS30)
  acetate + ATP = acetyl phosphate + ADP [RHEA:11352]

Pathway: acetyl-CoA biosynthesis (metabolic intermediate biosynthesis) in Paraburkholderia susongensis.
